Target: Knop1
Organism: Mus musculus (translated from human by orthology)
Evidence: text mining, prediction, high-throughput screens or automatic expansion of pathway diagrams; not curated as such by hand
Identifier: D3Z5V3

Text-mined or predicted regulation:
Transcription factors without a cited paper, each regulates transcription of Knop1: Egr1, Hnf4a [PAZAR, DoRothEA confidence D]; Nr2c2 [ReMap, DoRothEA confidence D]; Sin3a [ENCODE-proximal]